Organism: Mycobacterium paraseoulense. Proteins placed by automatic annotation (unreviewed entries).

Sub-pathway: FAD from FMN
Step 1 of 1: FAD synthase (EC 2.7.7.2); riboflavin kinase (EC 2.7.1.26). Genes: BST39_21320 (A0A1X0I5T7)
  FMN + ATP + H(+) = FAD + diphosphate [RHEA:17237]
  riboflavin + ATP = FMN + ADP + H(+) [RHEA:14357]

Pathway: FAD biosynthesis (cofactor biosynthesis) in Mycobacterium paraseoulense.
